One subsystem of KBase model GCF_000025125.1, a genome-scale metabolic model of Candidatus Atelocyanobacterium thalassa isolate ALOHA: 15 reactions and 7 genes.
The model file names no subsystems; reactions are grouped by the subsystem or pathway that their identifiers have in BiGG, VMH, KEGG or MetaCyc, so a group may be only a fragment of its pathway.

1. solanesyl-diphosphate:4-hydroxybenzoate nonaprenyltransferase, EC 2.5.1.39
   4-Hydroxybenzoate + Solanesyl diphosphate ⇌ PPi + H+ + Nonaprenyl-4-hydroxybenzoate  (cytosol)
   Genes: UCYN_RS03190

2. L-Tyrosine:2-oxoglutarate aminotransferase, EC 2.6.1.1, 2.6.1.5, 2.6.1.57
   2-Oxoglutarate + L-Tyrosine ⇌ L-Glutamate + p-hydroxyphenylpyruvate  (cytosol)
   Genes: UCYN_RS00680

3. all-trans-octaprenyl-diphosphate:4-hydroxybenzoate 3-octaprenyltransferase, EC 2.5.1.-, 2.5.1.39
   4-Hydroxybenzoate + Farnesylfarnesylgeraniol → PPi + H+ + 3-Octaprenyl-4-hydroxybenzoate  (cytosol)
   Genes: UCYN_RS03190

4. 3-octaprenyl-4-hydroxybenzoate carboxy-lyase, EC 4.1.1.-
   H+ + 3-Octaprenyl-4-hydroxybenzoate → CO2 + 2-Octaprenylphenol  (cytosol)
   Genes: UCYN_RS00835 or UCYN_RS05745

5. Chorismate hydroxymutase, EC 5.4.4.2, 5.4.99.6
   Chorismate ⇌ Isochorismate  (cytosol)
   Genes: UCYN_RS02450

6. 2-succinyl-5-enolpyruvyl-6-hydroxy-3-cyclohexene-1-carboxylate synthase, EC 2.2.1.9
   2-Oxoglutarate + H+ + Isochorismate → CO2 + 2-Succinyl-5-enolpyruvyl-6-hydroxy-3-cyclohexene-1-carboxylate  (cytosol)
   Genes: UCYN_RS00600

7. 2-succinyl-6-hydroxy-2,4-cyclohexadiene-1-carboxylate synthase, EC 4.2.99.20
   2-Succinyl-5-enolpyruvyl-6-hydroxy-3-cyclohexene-1-carboxylate → Pyruvate + SHCHC  (cytosol)

8. (1R,6R)-6-hydroxy-2-succinylcyclohexa-2,4-diene-1-carboxylate hydrolyase (2-succinylbenzoate-forming), EC 4.2.1.113
   SHCHC → H2O + Succinylbenzoate  (cytosol)

9. O-Succinylbenzoate:CoA ligase (AMP-forming), EC 6.2.1.26
   ATP + CoA + Succinylbenzoate → PPi + AMP + H+ + Succinylbenzoyl-CoA  (cytosol)

10. O-Succinylbenzoyl-CoA 1,4-dihydroxy-2-naphthoate-lyase, EC 4.1.3.36
   Succinylbenzoyl-CoA → CoA + 1-4-Dihydroxy-2-naphthoate  (cytosol)
   Genes: UCYN_RS02695

11. 4-(2-carboxyphenyl)-4-oxobutanoyl-CoA dehydratase (cyclizing), EC 4.1.3.36
   H+ + Succinylbenzoyl-CoA → H2O + 1,4-Dihydroxy-2-naphthoyl-CoA  (cytosol)
   Genes: UCYN_RS02695

12. S-adenosyl-L-methionine:3-(all-trans-octaprenyl)benzene-1,2-diol 2-O-methyltransferase, EC 2.1.1.222
   S-Adenosyl-L-methionine + 2-Octaprenyl-6-hydroxyphenol → S-Adenosyl-homocysteine + H+ + 2-Octaprenyl-6-methoxyphenol  (cytosol)

13. rxn03397_c0, EC 2.1.1.201
   S-Adenosyl-L-methionine + 2-Octaprenyl-6-methoxy-1,4-benzoquinone → S-Adenosyl-homocysteine + H+ + 2-Octaprenyl-3-methyl-6-methoxy-1,4-benzoquinone  (cytosol)

14. 2-Octaprenyl-3-methyl-6-methoxy-1,4-benzoquinone ,NADPH2:oxygen oxidoreductase, EC 1.14.13.-
   NADPH + O2 + H+ + 2-Octaprenyl-3-methyl-6-methoxy-1,4-benzoquinone → H2O + NADP + 2-Octaprenyl-3-methyl-5-hydroxy-6-methoxy-1,4-benzoquinone  (cytosol)

15. 3-demethylubiquinone-9 3-o-methyltransferase, EC 2.1.1.64
   S-Adenosyl-L-methionine + 2-Octaprenyl-3-methyl-5-hydroxy-6-methoxy-1,4-benzoquinone → S-Adenosyl-homocysteine + H+ + Ubiquinone-8  (cytosol)

Genes: UCYN_RS02695, UCYN_RS03190, UCYN_RS00680, UCYN_RS00835, UCYN_RS05745, UCYN_RS00600, UCYN_RS02450

Subsystem: Ubiquinone and other terpenoid-quinone biosynthesis